Cysteine and methionine metabolism - Thermocaproicibacter melissae
KEGG pathway tmel00270
Organism: Thermocaproicibacter melissae (Prokaryotes > Bacteria > Clostridia > Thermocaproicibacter)
The steps and any description are KEGG's general ones. This genome's genes are matched to them by orthology.
Class: Metabolism > Amino acid metabolism

[Cysteine biosynthesis, serine => cysteine (module M00021, complete in this genome)]
Step 1: L-Serine <=> O-Acetyl-L-serine. L-Serine + Acetyl-CoA <=> O-Acetyl-L-serine + CoA (R00586, EC 2.3.1.30). Catalysed by serine O-acetyltransferase: cysE (NOG13_07330).
Step 2: O-Acetyl-L-serine + Hydrogen sulfide => L-Cysteine. O-Acetyl-L-serine + Hydrogen sulfide <=> L-Cysteine + Acetate (R00897, EC 2.5.1.47). Catalysed by cysteine synthase: cysK (NOG13_01230).

[Methionine biosynthesis, aspartate => homoserine => methionine (module M00017, partly present)]
Step 1: L-Aspartate => 4-Phospho-L-aspartate. ATP + L-Aspartate <=> ADP + 4-Phospho-L-aspartate (R00480, EC 2.7.2.4). Catalysed by aspartate kinase: NOG13_08495.
Step 2: 4-Phospho-L-aspartate => L-Aspartate 4-semialdehyde. L-Aspartate 4-semialdehyde + Orthophosphate + NADP+ <=> 4-Phospho-L-aspartate + NADPH + H+ (R02291, EC 1.2.1.11). Catalysed by aspartate-semialdehyde dehydrogenase: asd (NOG13_03650).
Step 3: L-Aspartate 4-semialdehyde <=> L-Homoserine. L-Homoserine + NAD+ <=> L-Aspartate 4-semialdehyde + NADH + H+ (R01773, EC 1.1.1.3). Catalysed by homoserine dehydrogenase: NOG13_08505. Alternatively: L-Homoserine + NADP+ <=> L-Aspartate 4-semialdehyde + NADPH + H+ (R01775, EC 1.1.1.3). Catalysed by homoserine dehydrogenase: NOG13_08505.
Step 4: L-Homoserine <=> O-Succinyl-L-homoserine. Succinyl-CoA + L-Homoserine <=> CoA + O-Succinyl-L-homoserine (R01777, EC 2.3.1.46). Catalysed by homoserine O-succinyltransferase/O-acetyltransferase: metA (NOG13_08120).
Step 5: O-Succinyl-L-homoserine => L-Cystathionine. Reaction R03260. No gene is listed for this step.
Step 6: From the product of step 3: L-Homoserine => O-Phospho-L-homoserine. ATP + L-Homoserine <=> ADP + O-Phospho-L-homoserine (R01771, EC 2.7.1.39). Catalysed by homoserine kinase: thrB (NOG13_08500).
Step 7: O-Phospho-L-homoserine => L-Cystathionine. Reaction R13363. No gene is listed for this step.
Step 8: L-Cystathionine => L-Homocysteine. Reaction R01286. No gene is listed for this step.
Step 9: L-Homocysteine => L-Methionine. 5-Methyltetrahydrofolate + L-Homocysteine <=> Tetrahydrofolate + L-Methionine (R00946, EC 2.1.1.13). Catalysed by 5-methyltetrahydrofolate--homocysteine methyltransferase: NOG13_08855.

[Cysteine biosynthesis, methionine => cysteine (module M00609, partly present)]
Step 1: L-Methionine => S-Adenosyl-L-methionine. Orthophosphate + Diphosphate + S-Adenosyl-L-methionine <=> ATP + L-Methionine + H2O (R00177, EC 2.5.1.6). Catalysed by S-adenosylmethionine synthetase: metK (NOG13_05710).
Step 2: S-Adenosyl-L-methionine => S-Adenosyl-L-homocysteine. Reaction R10404. No gene is listed for this step.
Step 3: S-Adenosyl-L-homocysteine => S-Ribosyl-L-homocysteine. S-Adenosyl-L-homocysteine + H2O <=> S-Ribosyl-L-homocysteine + Adenine (R00194, EC 3.2.2.9). Catalysed by adenosylhomocysteine nucleosidase: NOG13_06635.
Step 4: S-Ribosyl-L-homocysteine => L-Homocysteine. S-Ribosyl-L-homocysteine <=> (S)-4,5-Dihydroxypentane-2,3-dione + L-Homocysteine (R01291, EC 4.4.1.21). Catalysed by S-ribosylhomocysteine lyase: NOG13_03690.
Step 5: L-Homocysteine => L-Cystathionine. Reaction R10305. No gene is listed for this step.
Step 6: L-Cystathionine <=> L-Cysteine. Reaction R01001. No gene is listed for this step.

[Further reactions]
  5'-Methylthioadenosine => 5-Methylthio-D-ribose. 5'-Methylthioadenosine + H2O <=> Adenine + 5-Methylthio-D-ribose (R01401, EC 3.2.2.9). Catalysed by adenosylhomocysteine nucleosidase: NOG13_06635.
  5'-Methylthioadenosine => S-Methyl-5-thio-D-ribose 1-phosphate. 5'-Methylthioadenosine + Orthophosphate <=> Adenine + S-Methyl-5-thio-D-ribose 1-phosphate (R01402, EC 2.4.2.28). Catalysed by purine-nucleoside/S-methyl-5'-thioadenosine phosphorylase / adenosine deaminase: pgeF (NOG13_06065).
  S-Methyl-5-thio-D-ribose 1-phosphate <=> S-Methyl-5-thio-D-ribulose 1-phosphate (R04420, EC 5.3.1.23). Catalysed by methylthioribose-1-phosphate isomerase: mtnA (NOG13_00030).
  S-Adenosyl-L-methionine => S-Adenosyl-L-homocysteine. S-Adenosyl-L-methionine + DNA cytosine <=> S-Adenosyl-L-homocysteine + 5-Methylcytosine in DNA (R04858, EC 2.1.1.37). Catalysed by DNA (cytosine-5)-methyltransferase 1: NOG13_06875.
  Methanethiol => L-Methionine. O-Acetyl-L-homoserine + Methanethiol <=> L-Methionine + Acetate (R00651, EC 2.5.1.49). Catalysed by O-acetylhomoserine (thiol)-lyase: NOG13_03275, NOG13_08080.
  L-Homoserine => O-Acetyl-L-homoserine. Acetyl-CoA + L-Homoserine <=> CoA + O-Acetyl-L-homoserine (R01776, EC 2.3.1.31). Catalysed by homoserine O-succinyltransferase/O-acetyltransferase: metA.
  O-Acetyl-L-homoserine => L-Homocysteine. O-Acetyl-L-homoserine + Hydrogen sulfide <=> L-Homocysteine + Acetate (R01287, EC 2.5.1.49). Catalysed by O-acetylhomoserine (thiol)-lyase: NOG13_03275, NOG13_08080.
  O-Acetyl-L-homoserine => L-Homocysteine. O-Acetyl-L-homoserine + Thiosulfate + Thioredoxin + H+ <=> L-Homocysteine + Sulfite + Thioredoxin disulfide + Acetate (R02026). Catalysed by O-acetylhomoserine (thiol)-lyase: NOG13_03275, NOG13_08080.
  2-Oxobutanoate <=> (S)-2-Aminobutanoate. (S)-2-Aminobutanoate + 2-Oxoglutarate <=> 2-Oxobutanoate + L-Glutamate (R10991, EC 2.6.1.42). Catalysed by branched-chain amino acid aminotransferase: NOG13_03725.
  Mercaptopyruvate => 3-Mercaptolactate. 3-Mercaptolactate + NAD+ <=> Mercaptopyruvate + NADH + H+ (R03104, EC 1.1.1.27). Catalysed by L-lactate dehydrogenase: NOG13_00370, NOG13_05895.
  O-Phospho-L-serine <=> 3-Phosphonooxypyruvate. O-Phospho-L-serine + 2-Oxoglutarate <=> 3-Phosphonooxypyruvate + L-Glutamate (R04173, EC 2.6.1.52). Catalysed by phosphoserine aminotransferase: serC (NOG13_00325).
  3-Phosphonooxypyruvate <=> 3-Phospho-D-glycerate. 3-Phospho-D-glycerate + NAD+ <=> 3-Phosphonooxypyruvate + NADH + H+ (R01513, EC 1.1.1.95). Catalysed by D-3-phosphoglycerate dehydrogenase / 2-oxoglutarate reductase: NOG13_00330.
  O-Phospho-L-serine => L-Cysteine. O-Phospho-L-serine + Hydrogen sulfide <=> L-Cysteine + Orthophosphate (R07274, EC 2.5.1.47). Catalysed by cysteine synthase: cysK.

[Modules complete in this genome]
  Cysteine biosynthesis, serine => cysteine (M00021)
